EMBL GEMs Bacillus psychrosaccharolyticus ATCC 23296: Membrane Lipid Metabolism
Organism: Bacillus psychrosaccharolyticus ATCC 23296
49 reactions and 25 genes.
The model file names no subsystems; reactions are grouped by the subsystem or pathway that their identifiers have in BiGG, VMH, KEGG or MetaCyc, so a group may be only a fragment of its pathway.

reaction | equation | compartment | EC | gene rule | PMID
ACOAD1f: Acyl-CoA dehydrogenase (butanoyl-CoA) | Butanoyl-CoA + FAD ⇌ Crotonoyl-CoA + FADH2 | cytosol | 1.3.99.3 | WP_040373334.1 or WP_040373568.1 or WP_040375163.1 or WP_040375544.1 or WP_040375545.1 | -
ECOAH1: 3-hydroxyacyl-CoA dehydratase (3-hydroxybutanoyl-CoA) | (S)-3-Hydroxybutanoyl-CoA ⇌ Crotonoyl-CoA + H2O | cytosol | 4.2.1.55 | WP_040373335.1 or WP_040373336.1 or WP_040375590.1 | -
ACOAD2f: Acyl-CoA dehydrogenase (hexanoyl-CoA) | FAD + Hexanoyl-CoA (n-C6:0CoA) ⇌ FADH2 + Trans-Hex-2-enoyl-CoA | cytosol | 1.3.99.3 | WP_040373334.1 or WP_040373568.1 or WP_040375163.1 or WP_040375544.1 or WP_040375545.1 | -
ECOAH2: 3-hydroxyacyl-CoA dehydratase (3-hydroxyhexanoyl-CoA) | (S)-3-Hydroxyhexanoyl-CoA ⇌ H2O + Trans-Hex-2-enoyl-CoA | cytosol | 4.2.1.74 | WP_040373335.1 or WP_040374582.1 or WP_040375590.1 or WP_081704735.1 | -
ACOAD3f: Acyl-CoA dehydrogenase (octanoyl-CoA) | FAD + Octanoyl-CoA (n-C8:0CoA) ⇌ FADH2 + Trans-Oct-2-enoyl-CoA | cytosol | 1.3.99.3 | WP_040373334.1 or WP_040375163.1 or WP_040375544.1 or WP_040375545.1 | -
ECOAH3: 3-hydroxyacyl-CoA dehydratase (3-hydroxyoctanoyl-CoA) | (S)-3-Hydroxyoctanoyl-CoA ⇌ H2O + Trans-Oct-2-enoyl-CoA | cytosol | 4.2.1.74 | WP_040373335.1 or WP_040374582.1 or WP_040375590.1 or WP_081704735.1 | -
ACOAD5f: Acyl-CoA dehydrogenase (dodecanoyl-CoA) | Dodecanoyl-CoA (n-C12:0CoA) + FAD → Trans-Dodec-2-enoyl-CoA + FADH2 | cytosol | 1.3.99.3 | WP_040373334.1 or WP_040375163.1 or WP_040375544.1 or WP_040375545.1 | -
ECOAH5: 3-hydroxyacyl-CoA dehydratase (3-hydroxydodecanoyl-CoA) | (S)-3-Hydroxydodecanoyl-CoA ⇌ Trans-Dodec-2-enoyl-CoA + H2O | cytosol | 4.2.1.74 | WP_040373335.1 or WP_040375590.1 | -
ACOAD6f: Acyl-CoA dehydrogenase (tetradecanoyl-CoA) | FAD + Tetradecanoyl-CoA (n-C14:0CoA) ⇌ FADH2 + Trans-Tetradec-2-enoyl-CoA | cytosol | 1.3.99.3 | WP_040373334.1 or WP_040375163.1 or WP_040375544.1 or WP_040375545.1 | -
CTECOAI6: 3-cis-2-trans-enoyl-CoA isomerase | Tetradecenoyl-CoA (n-C14:1CoA) ⇌ Trans-Tetradec-2-enoyl-CoA | cytosol | 5.3.3.8 | WP_040373335.1 or WP_040374338.1 or WP_040375590.1 | -
ECOAH6: 3-hydroxyacyl-CoA dehydratase (3-hydroxytetradecanoyl-CoA) | (S)-3-Hydroxytetradecanoyl-CoA ⇌ H2O + Trans-Tetradec-2-enoyl-CoA | cytosol | 4.2.1.74 | WP_040373335.1 or WP_040374582.1 or WP_040375590.1 or WP_081704735.1 | -
ACOAD8f: Acyl-CoA dehydrogenase (octadecanoyl-CoA) | FAD + Stearoyl-CoA (n-C18:0CoA) ⇌ FADH2 + Trans-Octadec-2-enoyl-CoA | cytosol | - | WP_040373334.1 or WP_040375163.1 or WP_040375544.1 or WP_040375545.1 | -
CTECOAI8: 3-cis-2-trans-enoyl-CoA isomerase | Octadecenoyl-CoA (n-C18:1CoA) ⇌ Trans-Octadec-2-enoyl-CoA | cytosol | 5.3.3.8 | WP_040373335.1 or WP_040374338.1 or WP_040375590.1 | -
ECOAH8: 3-hydroxyacyl-CoA dehydratase (3-hydroxyoctadecanoyl-CoA) | (S)-3-Hydroxyoctadecanoyl-CoA ⇌ H2O + Trans-Octadec-2-enoyl-CoA | cytosol | 4.2.1.134 | WP_040373335.1 or WP_040375590.1 | -
CTECOAI7: 3-cis-2-trans-enoyl-CoA isomerase | Hexadecenoyl-CoA (n-C16:1CoA) ⇌ Trans-Hexadec-2-enoyl-CoA | cytosol | 5.3.3.8 | WP_040373335.1 or WP_040374338.1 or WP_040375590.1 | -
ACOAD7f: Acyl-CoA dehydrogenase (hexadecanoyl-CoA) | FAD + Palmitoyl-CoA (n-C16:0CoA) ⇌ FADH2 + Trans-Hexadec-2-enoyl-CoA | cytosol | 1.3.99.3 | WP_040373334.1 or WP_040375163.1 or WP_040375544.1 or WP_040375545.1 | -
ECOAH7: 3-hydroxyacyl-CoA dehydratase (3-hydroxyhexadecanoyl-CoA) | (S)-3-Hydroxyhexadecanoyl-CoA ⇌ H2O + Trans-Hexadec-2-enoyl-CoA | cytosol | 4.2.1.74 | WP_040373335.1 or WP_040374582.1 or WP_040375590.1 or WP_081704735.1 | -
ACACT1r: Acetyl-CoA C-acetyltransferase | 2 Acetyl-CoA ⇌ Acetoacetyl-CoA + CoA | cytosol | 2.3.1.9 | WP_040373332.1 or WP_040374755.1 or WP_040375265.1 or WP_040375542.1 | -
HACD1: 3-hydroxyacyl-CoA dehydrogenase (acetoacetyl-CoA) | Acetoacetyl-CoA + H+ + NADH ⇌ (S)-3-Hydroxybutanoyl-CoA + NAD+ | cytosol | 1.1.1.35 | WP_040373840.1 | -
HACD1i: 3-hydroxyacyl-CoA dehydrogenase (acetoacetyl-CoA) | (S)-3-Hydroxybutanoyl-CoA + NAD+ → Acetoacetyl-CoA + H+ + NADH | cytosol | 1.1.1.35 | WP_040374338.1 or WP_040375589.1 | -
ACACT2r: Acetyl-CoA C-acyltransferase (butanoyl-CoA) (r) | Acetyl-CoA + Butanoyl-CoA ⇌ 3-Oxohexanoyl-CoA + CoA | cytosol | 2.3.1.9 | WP_040373332.1 or WP_040375882.1 | -
HACD2: 3-hydroxyacyl-CoA dehydrogenase (3-oxohexanoyl-CoA) | 3-Oxohexanoyl-CoA + H+ + NADH ⇌ (S)-3-Hydroxyhexanoyl-CoA + NAD+ | cytosol | 1.1.1.35 | WP_040373840.1 | -
HACD2i: 3-hydroxyacyl-CoA dehydrogenase (3-oxohexanoyl-CoA) | (S)-3-Hydroxyhexanoyl-CoA + NAD+ → 3-Oxohexanoyl-CoA + H+ + NADH | cytosol | 1.1.1.35 | WP_040374338.1 or WP_040375589.1 | -
ACACT3r: Acetyl-CoA C-acyltransferase (hexanoyl-CoA) (r) | Acetyl-CoA + Hexanoyl-CoA (n-C6:0CoA) ⇌ 3-Oxooctanoyl-CoA + CoA | cytosol | 2.3.1.9 | WP_040373332.1 or WP_040375882.1 | -
HACD3: 3-hydroxyacyl-CoA dehydrogenase (3-oxooctanoyl-CoA) | 3-Oxooctanoyl-CoA + H+ + NADH ⇌ (S)-3-Hydroxyoctanoyl-CoA + NAD+ | cytosol | 1.1.1.35 | WP_040373840.1 | -
HACD3i: 3-hydroxyacyl-CoA dehydrogenase (3-oxooctanoyl-CoA) | (S)-3-Hydroxyoctanoyl-CoA + NAD+ → 3-Oxooctanoyl-CoA + H+ + NADH | cytosol | 1.1.1.35 | WP_040374338.1 or WP_040375589.1 | -
ACACT4r: Acetyl-CoA C-acyltransferase (octanoyl-CoA) (r) | Acetyl-CoA + Octanoyl-CoA (n-C8:0CoA) ⇌ 3-Oxodecanoyl-CoA + CoA | cytosol | 2.3.1.9 | WP_040373332.1 or WP_040375882.1 | -
HACD4: 3-hydroxyacyl-CoA dehydrogenase (3-oxodecanoyl-CoA) | 3-Oxodecanoyl-CoA + H+ + NADH ⇌ (S)-3-Hydroxydecanoyl-CoA + NAD+ | cytosol | 1.1.1.35 | WP_040373840.1 | -
ECOAH4: 3-hydroxyacyl-CoA dehydratase (3-hydroxydecanoyl-CoA) | (S)-3-Hydroxydecanoyl-CoA ⇌ Trans-Dec-2-enoyl-CoA + H2O | cytosol | 4.2.1.74 | WP_040373335.1 or WP_040374582.1 or WP_040375590.1 or WP_081704735.1 | -
ACOAD4f: Acyl-CoA dehydrogenase (decanoyl-CoA) | Decanoyl-CoA (n-C10:0CoA) + FAD ⇌ Trans-Dec-2-enoyl-CoA + FADH2 | cytosol | 1.3.99.3 | WP_040373334.1 or WP_040375163.1 or WP_040375544.1 or WP_040375545.1 | -
HACD4i: 3-hydroxyacyl-CoA dehydrogenase (3-oxodecanoyl-CoA) | (S)-3-Hydroxydecanoyl-CoA + NAD+ → 3-Oxodecanoyl-CoA + H+ + NADH | cytosol | 1.1.1.35 | WP_040374338.1 or WP_040375589.1 | -
ACACT5r: Acetyl-CoA C-acyltransferase (decanoyl-CoA) (r) | 3-Oxododecanoyl-CoA + CoA → Acetyl-CoA + Decanoyl-CoA (n-C10:0CoA) | cytosol | 2.3.1.9 | WP_040373332.1 | -
ACACT6r: Acetyl-CoA C-acyltransferase (dodecanoyl-CoA) (r) | Acetyl-CoA + Dodecanoyl-CoA (n-C12:0CoA) ⇌ 3-Oxotetradecanoyl-CoA + CoA | cytosol | 2.3.1.9 | WP_040373332.1 | -
HACD6: 3-hydroxyacyl-CoA dehydrogenase (3-oxotetradecanoyl-CoA) | 3-Oxotetradecanoyl-CoA + H+ + NADH ⇌ (S)-3-Hydroxytetradecanoyl-CoA + NAD+ | cytosol | 1.1.1.35 | WP_040373840.1 | -
HACD6i: 3-hydroxyacyl-CoA dehydrogenase (3-oxotetradecanoyl-CoA) | (S)-3-Hydroxytetradecanoyl-CoA + NAD+ → 3-Oxotetradecanoyl-CoA + H+ + NADH | cytosol | 1.1.1.35 | WP_040374338.1 or WP_040375589.1 | -
ACACT7r: Acetyl-CoA C-acyltransferase (tetradecanoyl-CoA) (r) | Acetyl-CoA + Tetradecanoyl-CoA (n-C14:0CoA) ⇌ 3-Oxohexadecanoyl-CoA + CoA | cytosol | 2.3.1.9 | WP_040373332.1 or WP_040375882.1 | -
HACD7: 3-hydroxyacyl-CoA dehydrogenase (3-oxohexadecanoyl-CoA) | 3-Oxohexadecanoyl-CoA + H+ + NADH ⇌ (S)-3-Hydroxyhexadecanoyl-CoA + NAD+ | cytosol | 1.1.1.35 | WP_040373840.1 | -
HACD7i: 3-hydroxyacyl-CoA dehydrogenase (3-oxohexadecanoyl-CoA) | (S)-3-Hydroxyhexadecanoyl-CoA + NAD+ → 3-Oxohexadecanoyl-CoA + H+ + NADH | cytosol | 1.1.1.35 | WP_040374338.1 or WP_040375589.1 | -
ACACT8r: Acetyl-CoA acyltransferase (hexadecanoyl-CoA), (r) | 3-Oxooctadecanoyl-CoA + CoA ⇌ Acetyl-CoA + Palmitoyl-CoA (n-C16:0CoA) | cytosol | - | WP_040373332.1 | -
ACCOAC: Acetyl-CoA carboxylase | Acetyl-CoA + ATP + Bicarbonate → ADP + H+ + Malonyl-CoA + Phosphate | cytosol | 6.4.1.2 | WP_040373424.1 and WP_040373425.1 and WP_040376263.1 and WP_040376512.1 and WP_040376513.1 | -
MCOATA: Malonyl-CoA-ACP transacylase | Acyl carrier protein + Malonyl-CoA ⇌ CoA + Malonyl-[acyl-carrier protein] | cytosol | 2.3.1.86 | - | -
KAS14: Beta-ketoacyl-ACP synthase | Acetyl-ACP + H+ + Malonyl-[acyl-carrier protein] → Acyl carrier protein + Acetoacetyl-ACP + CO2 | cytosol | 2.3.1.86 | WP_040376570.1 | -
ACOATA: Acetyl-CoA ACP transacylase | Acyl carrier protein + Acetyl-CoA ⇌ Acetyl-ACP + CoA | cytosol | 2.3.1.86 | WP_040374778.1 or WP_040376570.1 | -
KAS15: Beta-ketoacyl-ACP synthase (2) | Acetyl-CoA + H+ + Malonyl-[acyl-carrier protein] → Acetoacetyl-ACP + CO2 + CoA | cytosol | 2.3.1.180 | WP_040374778.1 or WP_040376570.1 | -
MACPD: Malonyl-ACP decarboxylase | H+ + Malonyl-[acyl-carrier protein] → Acetyl-ACP + CO2 | cytosol | 4.1.1.87 | WP_040376570.1 | -
HACD5: 3-hydroxyacyl-CoA dehydrogenase (3-oxododecanoyl-CoA) | 3-Oxododecanoyl-CoA + H+ + NADH ⇌ (S)-3-Hydroxydodecanoyl-CoA + NAD+ | cytosol | 1.1.1.35 | WP_040373840.1 | -
HACD5i: 3-hydroxyacyl-CoA dehydrogenase (3-oxododecanoyl-CoA) | (S)-3-Hydroxydodecanoyl-CoA + NAD+ → 3-Oxododecanoyl-CoA + H+ + NADH | cytosol | 1.1.1.35 | WP_040374338.1 or WP_040375589.1 | -
HACD8: 3-hydroxyacyl-CoA dehydrogenase (3-oxooctadecanoyl-CoA), peroxisomal | 3-Oxooctadecanoyl-CoA + H+ + NADH ⇌ (S)-3-Hydroxyoctadecanoyl-CoA + NAD+ | cytosol | 1.1.1.35 | WP_040373840.1 | -
HACD8i: 3-hydroxyacyl-CoA dehydrogenase (3-oxooctadecanoyl-CoA) | (S)-3-Hydroxyoctadecanoyl-CoA + NAD+ → 3-Oxooctadecanoyl-CoA + H+ + NADH | cytosol | 1.1.1.35 | WP_040374338.1 | -

Genes: WP_040373332.1, WP_040374755.1, WP_040375265.1, WP_040375542.1, WP_040375882.1, WP_040373424.1, WP_040373425.1, WP_040376263.1, WP_040376512.1, WP_040376513.1, WP_040373334.1, WP_040373568.1, WP_040375163.1, WP_040375544.1, WP_040375545.1, WP_040374778.1, WP_040376570.1, WP_040373335.1, WP_040374338.1, WP_040375590.1, WP_040373336.1, WP_040374582.1, WP_081704735.1, WP_040373840.1, WP_040375589.1